Dioxin degradation in Vulcanisaeta distributa (strain DSM 14429 / JCM 11212 / NBRC 100878 / IC-017)
Subsystem of Path2Models BMID000000141515, a genome-scale metabolic model of Vulcanisaeta distributa (strain DSM 14429 / JCM 11212 / NBRC 100878 / IC-017). It holds 1 reaction and 2 genes.
The model assigns no subsystems; reactions are grouped by the KEGG pathway of their KEGG reaction, so a group may be only a fragment of its pathway. Arrows are two-way because the pipeline did not curate directions.

1. acetaldehyde:NAD+ oxidoreductase (CoA-acetylating), EC 1.2.1.10
   H(+) + NADH(2-) + acetyl-CoA(4-) ⇌ CoA + acetaldehyde + NAD(+)  (intracellular)
   Genes: MetaCyc_GHT7_1155_MONOMER or MetaCyc_GHT7_2378_MONOMER

Genes: MetaCyc_GHT7_1155_MONOMER, MetaCyc_GHT7_2378_MONOMER